L-threonine biosynthesis in Lepidopterella palustris CBS 459.81

Class: Amino-acid biosynthesis. Proteins placed by automatic annotation (unreviewed entries).

Sub-pathway: L-threonine from L-aspartate
Step 2 of 5: aspartate-semialdehyde dehydrogenase (EC 1.2.1.11). Genes: K432DRAFT_347656 (A0A8E2JHX2)
  L-aspartate 4-semialdehyde + phosphate + NADP(+) = 4-phospho-L-aspartate + NADPH + H(+) [RHEA:24284]
Step 3 of 5: homoserine dehydrogenase (EC 1.1.1.3). Genes: K432DRAFT_405988 (A0A8E2E832)
  L-homoserine + NADP(+) = L-aspartate 4-semialdehyde + NADPH + H(+) [RHEA:15761]
Step 4 of 5: homoserine kinase (EC 2.7.1.39). Genes: K432DRAFT_289960 (A0A8E2EI10)
  L-homoserine + ATP = O-phospho-L-homoserine + ADP + H(+) [RHEA:13985]

Not placed at a step:
Other members. Genes: K432DRAFT_438910 (A0A8E2JKL9)
